MapMan bin: Cell division > meiotic recombination > meiotic crossover > class-II/MUS81-dependent crossover pathway > Fanconi Anaemia (FA) pathway > FANCC-FANCE-FANCF meiotic crossover regulator complex > component *(FANCC)
Species: Solanum tuberosum
Database: MapMan bin assignment (Mercator4 v7, UniTato)
Identifier: 12.3.5.2.4.2.1
Parent bin: Cell division > meiotic recombination > meiotic crossover > class-II/MUS81-dependent crossover pathway > Fanconi Anaemia (FA) pathway > FANCC-FANCE-FANCF meiotic crossover regulator complex

Genes assigned to this bin (1):
- Soltu.DM.07G011560
